Organism: Homo sapiens

Predicted complexes listed under this subunit:
SLC38A3, CACNG6, RNF121, [this subunit] [hu.MAP3]

Subunit: TMEM184C